L-serine biosynthesis in Cytobacillus depressus

Class: Amino-acid biosynthesis. Proteins placed by automatic annotation (unreviewed entries).

Sub-pathway: L-serine from 3-phospho-D-glycerate
Step 1 of 3: phosphoglycerate dehydrogenase (EC 1.1.1.95); 2-oxoglutarate reductase (EC 1.1.1.399). Genes: F7731_16200 (A0A6L3V4F9)
  (2R)-3-phosphoglycerate + NAD(+) = 3-phosphooxypyruvate + NADH + H(+) [RHEA:12641]
  (R)-2-hydroxyglutarate + NAD(+) = 2-oxoglutarate + NADH + H(+) [RHEA:49612]
Step 2 of 3: phosphoserine transaminase (EC 2.6.1.52). Genes: serC (F7731_05785, A0A6L3V8L1)
  O-phospho-L-serine + 2-oxoglutarate = 3-phosphooxypyruvate + L-glutamate [RHEA:14329]
  4-(phosphooxy)-L-threonine + 2-oxoglutarate = (R)-3-hydroxy-2-oxo-4-phosphooxybutanoate + L-glutamate [RHEA:16573]
